Wybutosine-tRNA(Phe) biosynthesis in Colletotrichum salicis

Class: tRNA modification. Proteins placed by automatic annotation (unreviewed entries).

Member: tRNA 4-demethylwyosine synthase (AdoMet-dependent) (EC 4.1.3.44). Genes: CSAL01_04079 (A0A135U5F2)
  N(1)-methylguanosine(37) in tRNA(Phe) + pyruvate + S-adenosyl-L-methionine = 4-demethylwyosine(37) in tRNA(Phe) + 5'-deoxyadenosine + L-methionine + CO2 + H2O [RHEA:36347]
Member: tRNA(Phe) (4-demethylwyosine(37)-C(7)) aminocarboxypropyltransferase (EC 2.5.1.114). Genes: CSAL01_06059 (A0A135SLM3)
  4-demethylwyosine(37) in tRNA(Phe) + S-adenosyl-L-methionine = 4-demethyl-7-[(3S)-3-amino-3-carboxypropyl]wyosine(37) in tRNA(Phe) + S-methyl-5'-thioadenosine + H(+) [RHEA:36355]
Member: tRNA(Phe) [7-(3-amino-3-carboxypropyl)wyosine(37)-O]-methyltransferase (EC 2.1.1.290); tRNA(Phe) {7-[3-amino-3-(methoxycarbonyl)propyl]wyosine(37)-N}-methoxycarbonyltransferase (EC 2.3.1.231). Genes: CSAL01_03362 (A0A135UYC2)
  7-[(3S)-3-amino-3-carboxypropyl]wyosine(37) in tRNA(Phe) + S-adenosyl-L-methionine = 7-[(3S)-(3-amino-3-methoxycarbonyl)propyl]wyosine(37) in tRNA(Phe) + S-adenosyl-L-homocysteine [RHEA:36903]
  7-[(3S)-(3-amino-3-methoxycarbonyl)propyl]wyosine(37) in tRNA(Phe) + S-adenosyl-L-methionine + CO2 = wybutosine(37) in tRNA(Phe) + S-adenosyl-L-homocysteine + 2 H(+) [RHEA:37119]
